MapMan bin: Photosynthesis > photophosphorylation > photosystem II > assembly > assembly factor (RBD1)
Species: Ananas comosus
Database: MapMan bin assignment (PLAZA 5.0)
Identifier: 1.1.1.3.15
Parent bin: Photosynthesis > photophosphorylation > photosystem II > assembly

Genes assigned to this bin (1):
- LOC109709539 (rubredoxin)
